AGORA2 Citrobacter portucalensis P10159: Glycine, serine, alanine, and threonine metabolism
Organism: Citrobacter portucalensis P10159
18 reactions and 21 genes.

1. aspartate kinase, irreversible (ASPKi)
   L-aspartate + ATP → 4-Phospho-L-aspartate + ADP  (cytosol)
   Genes: Citrobacter_portucalensis_P10159__.RAST.CDS.98 or Citrobacter_portucalensis_P10159__.RAST.CDS.2056 or Citrobacter_portucalensis_P10159__.RAST.CDS.3099 or Citrobacter_portucalensis_P10159__.RAST.CDS.3004

2. aspartate-semialdehyde dehydrogenase (ASAD), EC 1.2.1.11
   L-Aspartate 4-semialdehyde + Nicotinamide adenine dinucleotide phosphate + hydrogenphosphate ⇌ 4-Phospho-L-aspartate + proton + Nicotinamide adenine dinucleotide phosphate - reduced  (cytosol)
   Genes: Citrobacter_portucalensis_P10159__.RAST.CDS.2439

3. homoserine dehydrogenase (NADH) (HSDx), EC 1.1.1.3
   L-homoserine + Nicotinamide adenine dinucleotide ⇌ L-Aspartate 4-semialdehyde + proton + Nicotinamide adenine dinucleotide - reduced  (cytosol)
   Genes: Citrobacter_portucalensis_P10159__.RAST.CDS.3004 or Citrobacter_portucalensis_P10159__.RAST.CDS.2056

4. homoserine dehydrogenase (NADPH) (HSDy), EC 1.1.1.3
   L-homoserine + Nicotinamide adenine dinucleotide phosphate ⇌ L-Aspartate 4-semialdehyde + proton + Nicotinamide adenine dinucleotide phosphate - reduced  (cytosol)
   Genes: Citrobacter_portucalensis_P10159__.RAST.CDS.2056 or Citrobacter_portucalensis_P10159__.RAST.CDS.3004

5. homoserine kinase (HSK), EC 2.7.1.39
   ATP + L-homoserine → ADP + proton + O-phosphonato-L-homoserine(2-)  (cytosol)
   Genes: Citrobacter_portucalensis_P10159__.RAST.CDS.2055

6. Threonine Synthase (THRS), EC 4.2.3.1
   Water + O-phosphonato-L-homoserine(2-) → hydrogenphosphate + L-threonine  (cytosol)
   Genes: Citrobacter_portucalensis_P10159__.RAST.CDS.2054

7. Threonine aldolase (THRAi)
   L-threonine → Acetaldehyde + Glycine  (cytosol)
   Genes: Citrobacter_portucalensis_P10159__.RAST.CDS.4569

8. glycine-cleavage complex (GCCa), EC 1.4.4.2
   Glycine + proton + Lipoylprotein → S-Aminomethyldihydrolipoylprotein + Carbon dioxide  (cytosol)
   Genes: Citrobacter_portucalensis_P10159__.RAST.CDS.3693

9. glycine cleavage complex (GCCb), EC 2.1.2.10
   S-Aminomethyldihydrolipoylprotein + 5,6,7,8-Tetrahydrofolate → Dihydrolipolprotein + 5,10-Methylenetetrahydrofolate + Ammonium  (cytosol)
   Genes: Citrobacter_portucalensis_P10159__.RAST.CDS.3692 and Citrobacter_portucalensis_P10159__.RAST.CDS.3691

10. glycine-cleavage complex (GCCc), EC 1.8.1.4
   Dihydrolipolprotein + Nicotinamide adenine dinucleotide → proton + Lipoylprotein + Nicotinamide adenine dinucleotide - reduced  (cytosol)
   Genes: Citrobacter_portucalensis_P10159__.RAST.CDS.1940 or (Citrobacter_portucalensis_P10159__.RAST.CDS.3692 and Citrobacter_portucalensis_P10159__.RAST.CDS.3693) or (unknown gene and Citrobacter_portucalensis_P10159__.RAST.CDS.3692 and unknown gene)

11. Glycine Hydroxymethyltransferase, Reversible (GHMT2r), EC 2.1.2.1
   L-serine + 5,6,7,8-Tetrahydrofolate ⇌ Glycine + Water + 5,10-Methylenetetrahydrofolate  (cytosol)
   Genes: Citrobacter_portucalensis_P10159__.RAST.CDS.4103

12. glycine C-acetyltransferase irreversible (GLYATi)
   Acetyl-CoA + Glycine → L-2-amino-3-oxobutanoic acid + Coenzyme A  (cytosol)
   Genes: Citrobacter_portucalensis_P10159__.RAST.CDS.2653

13. L-threonine dehydrogenase (THRD), EC 1.1.1.103
   Nicotinamide adenine dinucleotide + L-threonine → L-2-amino-3-oxobutanoic acid + proton + Nicotinamide adenine dinucleotide - reduced  (cytosol)
   Genes: Citrobacter_portucalensis_P10159__.RAST.CDS.2652

14. L-Threonine Deaminase (THRD_L), EC 4.3.1.19
   L-threonine → 2-Oxobutanoate + Ammonium  (cytosol)
   Genes: Citrobacter_portucalensis_P10159__.RAST.CDS.3361 or Citrobacter_portucalensis_P10159__.RAST.CDS.2837

15. 3-Phospho-D-glycerateNAD+ 2-oxidoreductase (PGCDr), EC 1.1.1.95
   3-Phospho-D-glycerate + Nicotinamide adenine dinucleotide ⇌ 3-phosphonatooxypyruvate(3-) + proton + Nicotinamide adenine dinucleotide - reduced  (cytosol)
   Genes: Citrobacter_portucalensis_P10159__.RAST.CDS.3684

16. Phosphoserine Transaminase (PSERT), EC 2.6.1.52
   3-phosphonatooxypyruvate(3-) + L-glutamate → 2-Oxoglutarate + O-Phospho-L-serine  (cytosol)
   Genes: Citrobacter_portucalensis_P10159__.RAST.CDS.1139

17. Phosphoserine Phosphatase (L-Serine) (PSP_L), EC 3.1.3.3
   Water + O-Phospho-L-serine → hydrogenphosphate + L-serine  (cytosol)
   Genes: Citrobacter_portucalensis_P10159__.RAST.CDS.2072

18. d_Serine deaminase (SERD_D), EC 4.3.1.18
   D-serine → Ammonium + Pyruvate  (cytosol)
   Genes: Citrobacter_portucalensis_P10159__.RAST.CDS.2769